Urea cycle in Thalassococcus profundi

Class: Nitrogen metabolism. Proteins placed by automatic annotation (unreviewed entries).

Sub-pathway: L-ornithine and urea from L-arginine
Step 1 of 1: arginase (EC 3.5.3.1). Genes: rocF (DU478_07380, A0A369TN95)
  L-arginine + H2O = urea + L-ornithine [RHEA:20569]
